MapMan bin: Cell wall organisation > cell wall hydroxycinnamic acids
Species: Gossypium hirsutum
Database: MapMan bin assignment (PLAZA 5.0)
Identifier: 21.5
Parent bin: Cell wall organisation
Child terms with annotated genes: Cell wall organisation > cell wall hydroxycinnamic acids > hydroxycinnamaldehyde dehydrogenase (5)

Cell wall organisation > cell wall hydroxycinnamic acids > hydroxycinnamaldehyde dehydrogenase (5):
- Gohir.A05G022400
- Gohir.A06G061500
- Gohir.A07G007100
- Gohir.D06G059800
- Gohir.D07G004800
